Path2Models BMID000000141715: Amino sugar and nucleotide sugar metabolism
Organism: Caldicellulosiruptor owensensis (strain ATCC 700167 / DSM 13100 / OL)
31 reactions and 48 genes.
The model assigns no subsystems; reactions are grouped by the KEGG pathway of their KEGG reaction, so a group may be only a fragment of its pathway. Arrows are two-way because the pipeline did not curate directions.

1. UDP-glucose 4-epimerase (MNXR55998_i), EC 5.1.3.2
   UDP-D-glucose(2-) <=> UDP-alpha-D-galactose  (intracellular)
   Genes: Calow_0748 or Calow_0961 or MetaCyc_GHVV_763_MONOMER

2. UDP-glucose:alpha-D-galactose-1-phosphate uridylyltransferase (MNXR56013_i), EC 2.7.7.12
   alpha-D-galactose 1-phosphate(2-) + UDP-D-glucose(2-) <=> alpha-D-glucose 1-phosphate(2-) + UDP-alpha-D-galactose  (intracellular)
   Genes: Calow_0746 or MetaCyc_GHVV_761_MONOMER

3. UTP:alpha-D-glucose-1-phosphate uridylyltransferase (MNXR37123_i), EC 2.7.7.9
   H(+) + diphosphate(3-) + UDP-D-glucose(2-) <=> H(+) + UTP (3-) + alpha-D-glucose 1-phosphate(2-)  (intracellular)
   Genes: Calow_0964 or MetaCyc_GHVV_982_MONOMER

4. ATP:alpha-D-glucose-1-phosphate adenylyltransferase (MNXR33815_i), EC 2.7.7.27
   H(+) + ATP + alpha-D-glucose 1-phosphate(2-) <=> diphosphate(3-) + ADP-D-glucose  (intracellular)
   Genes: Calow_0411 or Calow_0412 or MetaCyc_GHVV_420_MONOMER or MetaCyc_GHVV_419_MONOMER

5. GTP:alpha-D-mannose-1-phosphate guanylyltransferase (MNXR3412_i), EC 2.7.7.13
   H(+) + GTP + alpha-D-mannose 1-phosphate(2-) <=> diphosphate(3-) + GDP-alpha-D-mannose  (intracellular)
   Genes: Calow_0169 or Calow_1250 or MetaCyc_GHVV_252_MONOMER or MetaCyc_GHVV_1269_MONOMER

6. GDP:D-mannose-1-phosphate guanylyltransferase (MNXR55693_i), EC 2.7.7.22
   H(+) + GDP-alpha-D-mannose + phosphate <=> H(+) + GDP(2-) + alpha-D-mannose 1-phosphate(2-)  (intracellular)
   Genes: Calow_0169 or Calow_1250

7. D-mannose 6-phosphate 1,6-phosphomutase (MNXR4351_i), EC 5.4.2.8
   alpha-D-mannose 1-phosphate(2-) <=> D-mannopyranose 6-phosphate(2-)  (intracellular)
   Genes: Calow_0169 or MetaCyc_GHVV_2100_MONOMER

8. D-mannose-6-phosphate aldose-ketose-isomerase (MNXR35641_i), EC 5.3.1.8
   beta-D-fructofuranose 6-phosphate(2-) <=> D-mannopyranose 6-phosphate(2-)  (intracellular)
   Genes: Calow_0495 or MetaCyc_GHVV_503_MONOMER

9. UTP:N-acetyl-alpha-D-glucosamine-1-phosphate uridylyltransferase (MNXR5200_i), EC 2.7.7.23
   H(+) + diphosphate(3-) + UDP-N-acetyl-alpha-D-glucosamine(2-) <=> H(+) + UTP (3-) + N-acetyl-alpha-D-glucosamine 1-phosphate(2-)  (intracellular)
   Genes: Calow_0511 or MetaCyc_GHVV_519_MONOMER

10. Acetyl-CoA:D-glucosamine-1-phosphate N-acetyltransferase (MNXR2417_i), EC 2.3.1.157
   H(+) + CoA + N-acetyl-alpha-D-glucosamine 1-phosphate(2-) <=> acetyl-CoA(4-) + alpha-D-glucosamine 1-phosphate(1-)  (intracellular)
   Genes: Calow_0511 or MetaCyc_GHVV_519_MONOMER

11. acetyl-CoA:D-glucosamine-6-phosphate N-acetyltransferase (MNXR375_i), EC 2.3.1.4
   H(+) + CoA + N-acetyl-D-glucosamine 6-phosphate <=> acetyl-CoA(4-) + 2-ammonio-2-deoxy-D-glucopyranose 6-phosphate(1-)  (intracellular)
   Genes: Calow_0049

12. L-glutamine:D-fructose-6-phosphate isomerase (deaminating) (MNXR37162_i), EC 2.6.1.16
   L-glutamine zwitterion + beta-D-fructofuranose 6-phosphate(2-) <=> 2-ammonio-2-deoxy-D-glucopyranose 6-phosphate(1-) + L-glutamate  (intracellular)
   Genes: Calow_2052 or MetaCyc_GHVV_2099_MONOMER

13. N-Acetyl-D-glucosamine-6-phosphate amidohydrolase (MNXR542_i), EC 3.5.1.25
   H2O + N-acetyl-D-glucosamine 6-phosphate <=> acetate + 2-ammonio-2-deoxy-D-glucopyranose 6-phosphate(1-)  (intracellular)
   Genes: Calow_0049 or MetaCyc_GHVV_50_MONOMER

14. D-Glucosamine 1-phosphate 1,6-phosphomutase (MNXR4183_i), EC 5.4.2.10, 5.4.2.2
   alpha-D-glucosamine 1-phosphate(1-) <=> 2-ammonio-2-deoxy-D-glucopyranose 6-phosphate(1-)  (intracellular)
   Genes: Calow_2053 or MetaCyc_GHVV_2100_MONOMER

15. D-glucosamine-6-phosphate aminohydrolase (ketol isomerizing) (MNXR37125_i), EC 3.5.99.6
   H2O + 2-ammonio-2-deoxy-D-glucopyranose 6-phosphate(1-) <=> NH4(+) + beta-D-fructofuranose 6-phosphate(2-)  (intracellular)
   Genes: Calow_2052

16. alpha-D-Glucose 6-phosphate ketol-isomerase (MNXR35757_i), EC 5.3.1.9
   beta-D-fructofuranose 6-phosphate(2-) <=> alpha-D-glucose 6-phosphate(2-)  (intracellular)
   Genes: Calow_0495

17. ATP:alpha-D-glucose 6-phosphotransferase (MNXR14890_i), EC 2.7.1.1, 2.7.1.2
   H(+) + alpha-D-glucose 6-phosphate(2-) + ADP <=> ATP + alpha-D-glucose  (intracellular)
   Genes: Calow_0407

18. Polyphosphate:D-glucose 6-phosphotransferase (MNXR14977_i), EC 2.7.1.63
   an oligophosphate + alpha-D-glucose <=> an oligophosphate + alpha-D-glucose 6-phosphate(2-)  (intracellular)
   Genes: Calow_0407

19. alpha-D-Glucose 1-phosphate 1,6-phosphomutase (MNXR34277_i), EC 5.4.2.10, 5.4.2.2, 5.4.2.5, 5.4.2.6, 5.4.2.8
   alpha-D-glucose 6-phosphate(2-) <=> alpha-D-glucose 1-phosphate(2-)  (intracellular)
   Genes: MetaCyc_GHVV_1532_MONOMER or MetaCyc_GHVV_1768_MONOMER

20. ATP:D-fructose 6-phosphotransferase (MNXR35952_i), EC 2.7.1.1, 2.7.1.4
   H(+) + ADP + beta-D-fructofuranose 6-phosphate(2-) <=> beta-D-fructofuranose + ATP  (intracellular)
   Genes: Calow_1811 or MetaCyc_GHVV_1854_MONOMER

21. UTP:alpha-D-galactose-1-phosphate uridylyltransferase (MNXR55540_i), EC 2.7.7.10
   H(+) + diphosphate(3-) + UDP-alpha-D-galactose <=> H(+) + UTP (3-) + alpha-D-galactose 1-phosphate(2-)  (intracellular)
   Genes: Calow_0746

22. ATP:D-galactose 1-phosphotransferase (MNXR32659_i), EC 2.7.1.6
   H(+) + alpha-D-galactose 1-phosphate(2-) + ADP <=> ATP + D-galactopyranose  (intracellular)
   Genes: Calow_0747

23. UDP-N-acetyl-D-glucosamine 2-epimerase (MNXR55977_i), EC 3.2.1.-, 3.2.1.183, 5.1.3.14
   H2O + UDP-N-acetyl-alpha-D-glucosamine(2-) <=> H(+) + UDP + N-acetyl-alpha-D-mannosamine  (intracellular)
   Genes: Calow_1669

24. UDP-N-acetyl-D-glucosamine 2-epimerase (MNXR55976_i), EC 5.1.3.14
   UDP-N-acetyl-alpha-D-glucosamine(2-) <=> UDP-N-acetyl-alpha-D-mannosamine  (intracellular)
   Genes: Calow_1669 or MetaCyc_GHVV_1707_MONOMER

25. Phosphoenolpyruvate:UDP-N-acetyl-D-glucosamine 1-carboxyvinyl-transferase (MNXR55980_i), EC 2.5.1.7
   UDP-N-acetyl-alpha-D-glucosamine(2-) + phosphoenolpyruvate <=> UDP-N-acetyl-3-O-(1-carboxylatovinyl)-alpha-D-glucosamine + phosphate  (intracellular)
   Genes: Calow_0144 or Calow_0506 or MetaCyc_GHVV_514_MONOMER or MetaCyc_GHVV_145_MONOMER or MetaCyc_GHVV_638_MONOMER

26. UDP-N-acetylmuramate:NADP+ oxidoreductase (MNXR56251_i), EC 1.1.1.158
   H(+) + NADH(2-) + UDP-N-acetyl-3-O-(1-carboxylatovinyl)-alpha-D-glucosamine <=> UDP-N-acetyl-alpha-D-muramate + NAD(+)  (intracellular)
   Genes: Calow_0211

27. UDP-N-acetyl-D-glucosamine:NAD+ 6-oxidoreductase (MNXR56579_i), EC 1.1.1.136
   H2O + UDP-N-acetyl-alpha-D-glucosamine(2-) + 2 NAD(+) <=> 3 H(+) + 2 NADH(2-) + UDP-N-2-acetamido-2-deoxy-alpha-D-glucuronate  (intracellular)
   Genes: Calow_1029

28. UDP-glucose:NAD+ 6-oxidoreductase (MNXR24865_i), EC 1.1.1.22
   H2O + UDP-D-glucose(2-) + 2 NAD(+) <=> 3 H(+) + 2 NADH(2-) + UDP-alpha-D-glucuronate(3-)  (intracellular)
   Genes: MetaCyc_GHVV_1047_MONOMER or MetaCyc_GHVV_1599_MONOMER

29. UDP-N-acetylmuramate:NADP+ oxidoreductase (MNXR55988_i), EC 1.1.1.158
   H(+) + UDP-N-acetyl-3-O-(1-carboxylatovinyl)-alpha-D-glucosamine + NADPH <=> NADP(+) + UDP-N-acetyl-alpha-D-muramate  (intracellular)
   Genes: Calow_0211 or MetaCyc_GHVV_212_MONOMER

30. D-xylose xylohydrolase (MNXR14817_i), EC 3.2.1.37
   H2O + 1,4-beta-D-Xylan <=> D-xylose + 1,4-beta-D-Xylan  (intracellular)
   Genes: Calow_0123 or Calow_0126

31. alpha-L-arabinan arabinofuranohydrolase (MNXR14886_i), EC 3.2.1.55
   H2O + Arabinan <=> L-arabinopyranose + Arabinan  (intracellular)
   Genes: Calow_0121 or Calow_0926 or Calow_1764